Protein lipoylation via exogenous pathway in Basidiobolus meristosporus CBS 931.73

Class: Protein modification. Proteins placed by automatic annotation (unreviewed entries).

Other members. Genes: K493DRAFT_254333 (A0A1Y1YYT1)
